One subsystem of AGORA2 Dorea longicatena ERR2221271, a genome-scale metabolic model of Dorea longicatena ERR2221271, version 2.01: 162 reactions and 21 genes (part 2 of 2).

83. anteisoheptadecanoyl-CDPdiacylglycerol-serine O-phosphatidyltransferase, EC 2.7.8.8
   CDP-1,2-dianteisoheptadecanoylglycerol (14-methyl-hexadecanoyl, anteiso-C17) + L-serine → CMP + H+ + Phosphatidylserine (14-methyl-hexadecanoyl, anteiso-C17)  (cytosol)

84. anteisoheptadecanoyl-phosphatidylserine decarboxylase, EC 4.1.1.65
   H+ + Phosphatidylserine (14-methyl-hexadecanoyl, anteiso-C17) → CO2 + Phosphatidylethanolamine (14-methyl-hexadecanoyl, anteiso-C17)  (cytosol)

85. isotetradecanoyl-glycerol-3-phosphate O-acyltransferase, EC 2.3.1.15
   Glycerol 3-phosphate + H+ + fa1coa,Iso-C14:0 CoA Isotetradecanoyl-CoA → 1-isotetradecanoyl-sn-glycerol 3-phosphate (12-methyl-tridecanoyl, iso-C14) + CoA  (cytosol)
   Genes: ERR2221271.contigs.RAST.CDS.214 and ERR2221271.contigs.RAST.CDS.1656

86. isotetradecanoyl-1-acylglycerol-3-phosphate O-acyltransferase, EC 2.3.1.51
   1-isotetradecanoyl-sn-glycerol 3-phosphate (12-methyl-tridecanoyl, iso-C14) + fa1coa,Iso-C14:0 CoA Isotetradecanoyl-CoA → CoA + H+ + 1,2-diisotetradecanoyl-sn-glycerol 3-phosphate (12-methyl-tridecanoyl, iso-C14)  (cytosol)
   Genes: ERR2221271.contigs.RAST.CDS.2553 or ERR2221271.contigs.RAST.CDS.181

87. isotetradecanoyl-phosphatidate cytidylyltransferase, EC 2.7.7.41
   CTP + H+ + 1,2-diisotetradecanoyl-sn-glycerol 3-phosphate (12-methyl-tridecanoyl, iso-C14) → CDP-1,2-diisotetradecanoylglycerol (12-methyl-tridecanoyl, iso-C14) + Diphosphate  (cytosol)
   Genes: ERR2221271.contigs.RAST.CDS.284

88. isotetradecanoyl-CDPdiacylglycerolsn-glycerol-3-phosphate 3-phosphatidyltransferase, EC 2.7.8.5
   CDP-1,2-diisotetradecanoylglycerol (12-methyl-tridecanoyl, iso-C14) + Glycerol 3-phosphate → CMP + H+ + Phosphatidylglycerophosphate (12-methyltridecanoyl, iso-C14)  (cytosol)
   Genes: ERR2221271.contigs.RAST.CDS.41 or ERR2221271.contigs.RAST.CDS.1681

89. isotetradecanoyl-Phosphatidylglycerophosphate phosphohydrolase, EC 3.1.3.27
   H2O + Phosphatidylglycerophosphate (12-methyltridecanoyl, iso-C14) → Phosphatidylglycerol (12-methyltridecanoyl, iso-C14) + phosphate  (cytosol)
   Genes: ERR2221271.contigs.RAST.CDS.1804

90. isopentadecanoyl-glycerol-3-phosphate O-acyltransferase, EC 2.3.1.15
   Glycerol 3-phosphate + H+ + fa3coa,Iso-C15:0 CoA Isopentadecanoyl-CoA → 1-isopentadecanoyl-sn-glycerol 3-phosphate (13-methyl-tetradecanoyl, iso-C15) + CoA  (cytosol)
   Genes: ERR2221271.contigs.RAST.CDS.1656 and ERR2221271.contigs.RAST.CDS.214

91. isopentadecanoyl-1-acylglycerol-3-phosphate O-acyltransferase, EC 2.3.1.51
   1-isopentadecanoyl-sn-glycerol 3-phosphate (13-methyl-tetradecanoyl, iso-C15) + fa3coa,Iso-C15:0 CoA Isopentadecanoyl-CoA → CoA + H+ + 1,2-diisopentadecanoyl-sn-glycerol 3-phosphate (13-methyl-tetradecanoyl, iso-C15)  (cytosol)
   Genes: ERR2221271.contigs.RAST.CDS.181 or ERR2221271.contigs.RAST.CDS.2553

92. isopentadecanoyl-phosphatidate cytidylyltransferase, EC 2.7.7.41
   CTP + H+ + 1,2-diisopentadecanoyl-sn-glycerol 3-phosphate (13-methyl-tetradecanoyl, iso-C15) → CDP-1,2-diisopentadecanoylglycerol (13-methyl-tetradecanoyl, iso-C15) + Diphosphate  (cytosol)
   Genes: ERR2221271.contigs.RAST.CDS.284

93. isopentadecanoyl-CDPdiacylglycerolsn-glycerol-3-phosphate 3-phosphatidyltransferase, EC 2.7.8.5
   CDP-1,2-diisopentadecanoylglycerol (13-methyl-tetradecanoyl, iso-C15) + Glycerol 3-phosphate → CMP + H+ + Phosphatidylglycerophosphate (13-methyltetradecanoyl, iso-C15)  (cytosol)
   Genes: ERR2221271.contigs.RAST.CDS.41 or ERR2221271.contigs.RAST.CDS.1681

94. isopentadecanoyl-Phosphatidylglycerophosphate phosphohydrolase, EC 3.1.3.27
   H2O + Phosphatidylglycerophosphate (13-methyltetradecanoyl, iso-C15) → Phosphatidylglycerol (13-methyltetradecanoyl, iso-C15) + phosphate  (cytosol)
   Genes: ERR2221271.contigs.RAST.CDS.1804

95. isohexadecanoyl-glycerol-3-phosphate O-acyltransferase, EC 2.3.1.15
   Glycerol 3-phosphate + H+ + fa6coa,Iso-C16:0 CoA Isohexadecanoyl-CoA → 1-isohexadecanoyl-sn-glycerol 3-phosphate (14-methyl-pentadecanoyl, iso-C16) + CoA  (cytosol)
   Genes: ERR2221271.contigs.RAST.CDS.1656 and ERR2221271.contigs.RAST.CDS.214

96. isohexadecanoyl-1-acylglycerol-3-phosphate O-acyltransferase, EC 2.3.1.51
   1-isohexadecanoyl-sn-glycerol 3-phosphate (14-methyl-pentadecanoyl, iso-C16) + fa6coa,Iso-C16:0 CoA Isohexadecanoyl-CoA → CoA + H+ + 1,2-diisohexadecanoyl-sn-glycerol 3-phosphate (14-methyl-pentadecanoyl, iso-C16)  (cytosol)
   Genes: ERR2221271.contigs.RAST.CDS.181 or ERR2221271.contigs.RAST.CDS.2553

97. isohexadecanoyl-phosphatidate cytidylyltransferase, EC 2.7.7.41
   CTP + H+ + 1,2-diisohexadecanoyl-sn-glycerol 3-phosphate (14-methyl-pentadecanoyl, iso-C16) → CDP-1,2-diisohexadecanoylglycerol (14-methyl-pentadecanoyl, iso-C16) + Diphosphate  (cytosol)
   Genes: ERR2221271.contigs.RAST.CDS.284

98. isohexadecanoyl-CDPdiacylglycerolsn-glycerol-3-phosphate 3-phosphatidyltransferase, EC 2.7.8.5
   CDP-1,2-diisohexadecanoylglycerol (14-methyl-pentadecanoyl, iso-C16) + Glycerol 3-phosphate → CMP + H+ + Phosphatidylglycerophosphate (14-methylpentadecanoyl, iso-C16)  (cytosol)
   Genes: ERR2221271.contigs.RAST.CDS.1681 or ERR2221271.contigs.RAST.CDS.41

99. isohexadecanoyl-Phosphatidylglycerophosphate phosphohydrolase, EC 3.1.3.27
   H2O + Phosphatidylglycerophosphate (14-methylpentadecanoyl, iso-C16) → Phosphatidylglycerol (14-methylpentadecanoyl, iso-C16) + phosphate  (cytosol)
   Genes: ERR2221271.contigs.RAST.CDS.1804

100. isoheptadecanoyl-glycerol-3-phosphate O-acyltransferase, EC 2.3.1.15
   Glycerol 3-phosphate + fa11coa, Iso-C17:0 CoA Isoheptadecanoyl-CoA → 1-isoheptadecanoyl-sn-glycerol 3-phosphate (15-methyl-hexadecanoyl, iso-C17) + CoA  (cytosol)
   Genes: ERR2221271.contigs.RAST.CDS.214 and ERR2221271.contigs.RAST.CDS.1656

101. isoheptadecanoyl-1-acylglycerol-3-phosphate O-acyltransferase, EC 2.3.1.51
   1-isoheptadecanoyl-sn-glycerol 3-phosphate (15-methyl-hexadecanoyl, iso-C17) + fa11coa, Iso-C17:0 CoA Isoheptadecanoyl-CoA → CoA + 1,2-diisoheptadecanoyl-sn-glycerol 3-phosphate (15-methyl-hexadecanoyl, iso-C17)  (cytosol)
   Genes: ERR2221271.contigs.RAST.CDS.2553 or ERR2221271.contigs.RAST.CDS.181

102. isoheptadecanoyl-phosphatidate cytidylyltransferase, EC 2.7.7.41
   CTP + H+ + 1,2-diisoheptadecanoyl-sn-glycerol 3-phosphate (15-methyl-hexadecanoyl, iso-C17) → CDP-1,2-diisoheptadecanoylglycerol (15-methyl-hexadecanoyl, iso-C17) + Diphosphate  (cytosol)
   Genes: ERR2221271.contigs.RAST.CDS.284

103. isoheptadecanoyl-CDPdiacylglycerolsn-glycerol-3-phosphate 3-phosphatidyltransferase, EC 2.7.8.5
   CDP-1,2-diisoheptadecanoylglycerol (15-methyl-hexadecanoyl, iso-C17) + Glycerol 3-phosphate → CMP + H+ + Phosphatidylglycerophosphate (15-methyl-hexadecanoyl, iso-C17)  (cytosol)
   Genes: ERR2221271.contigs.RAST.CDS.41 or ERR2221271.contigs.RAST.CDS.1681

104. isoheptadecanoyl-Phosphatidylglycerophosphate phosphohydrolase, EC 3.1.3.27
   H2O + Phosphatidylglycerophosphate (15-methyl-hexadecanoyl, iso-C17) → Phosphatidylglycerol (15-methyl-hexadecanoyl, iso-C17) + phosphate  (cytosol)
   Genes: ERR2221271.contigs.RAST.CDS.1804

105. isoheptadecanoyl-CDPdiacylglycerol-serine O-phosphatidyltransferase, EC 2.7.8.8
   CDP-1,2-diisoheptadecanoylglycerol (15-methyl-hexadecanoyl, iso-C17) + L-serine → CMP + H+ + Phosphatidylserine (15-methyl-hexadecanoyl, iso-C17)  (cytosol)

106. isoheptadecanoyl-phosphatidylserine decarboxylase, EC 4.1.1.65
   H+ + Phosphatidylserine (15-methyl-hexadecanoyl, iso-C17) → CO2 + Phosphatidylethanolamine (15-methyl-hexadecanoyl, iso-C17)  (cytosol)

107. glycerol-3-phosphate cytidylyltransferase, EC 2.7.7.39
   CTP + Glycerol 3-phosphate + H+ → CDPglycerol + Diphosphate  (cytosol)

108. Glycerol-3-Phosphate Dehydrogenase (NAD), EC 1.1.1.94
   Glycerol 3-phosphate + NAD+ ⇌ Dihydroxyacetone phosphate + H+ + NADH  (cytosol)
   Genes: ERR2221271.contigs.RAST.CDS.1657

109. glycerol-3-phosphate dehydrogenase (NADP), EC 1.1.1.94
   Glycerol 3-phosphate + NADP+ → Dihydroxyacetone phosphate + H+ + NADPH  (cytosol)
   Genes: ERR2221271.contigs.RAST.CDS.1657

110. anteisopentadecanoyl-UDP-glucosyltransferase (monoglucosyl)
   1,2-Dianteisopentadecanoyl-sn-glycerol + UDPglucose ⇌ H+ + Monoglucosyl-1,2 dianteisopentadecanoylglycerol + UDP  (cytosol)
   Genes: ERR2221271.contigs.RAST.CDS.1892

111. anteisopentadecanoyl-UDP-glucosyltransferase (diglucosyl)
   Monoglucosyl-1,2 dianteisopentadecanoylglycerol + UDPglucose ⇌ Diglucosyl-1,2 dianteisopentadecanoylglycerol + H+ + UDP  (cytosol)
   Genes: ERR2221271.contigs.RAST.CDS.1892

112. diacylglycerol kinase (n-C12:0), EC 2.7.1.107
   1,2-Diacyl-sn-glycerol (didodecanoyl, n-C12:0) + ATP → ADP + H+ + 1,2-didodecanoyl-sn-glycerol 3-phosphate  (cytosol)
   Genes: ERR2221271.contigs.RAST.CDS.2388

113. diacylglycerol kinase (n-C14:0), EC 2.7.1.107
   1,2-Diacyl-sn-glycerol (ditetradecanoyl, n-C14:0) + ATP → ADP + H+ + 1,2-ditetradecanoyl-sn-glycerol 3-phosphate  (cytosol)
   Genes: ERR2221271.contigs.RAST.CDS.2388

114. diacylglycerol kinase (n-C14:1), EC 2.7.1.107
   1,2-Diacyl-sn-glycerol (ditetradec-7-enoyl, n-C14:1) + ATP → ADP + H+ + 1,2-ditetradec-7-enoyl-sn-glycerol 3-phosphate  (cytosol)
   Genes: ERR2221271.contigs.RAST.CDS.2388

115. diacylglycerol kinase (n-C16:0), EC 2.7.1.107
   1,2-Diacyl-sn-glycerol (dihexadecanoyl, n-C16:0) + ATP → ADP + H+ + 1,2-dihexadecanoyl-sn-glycerol 3-phosphate  (cytosol)
   Genes: ERR2221271.contigs.RAST.CDS.2388

116. diacylglycerol kinase (n-C16:1), EC 2.7.1.107
   1,2-Diacyl-sn-glycerol (dihexadec-9-enoyl, n-C16:1) + ATP → ADP + H+ + 1,2-dihexadec-9-enoyl-sn-glycerol 3-phosphate  (cytosol)
   Genes: ERR2221271.contigs.RAST.CDS.2388

117. diacylglycerol kinase (n-C18:0), EC 2.7.1.107
   1,2-Diacyl-sn-glycerol (dioctadecanoyl, n-C18:0) + ATP → ADP + H+ + 1,2-dioctadecanoyl-sn-glycerol 3-phosphate  (cytosol)
   Genes: ERR2221271.contigs.RAST.CDS.2388

118. diacylglycerol kinase (n-C18:1), EC 2.7.1.107
   1,2-Diacyl-sn-glycerol (dioctadec-11-enoyl, n-C18:1) + ATP → ADP + H+ + 1,2-dioctadec-11-enoyl-sn-glycerol 3-phosphate  (cytosol)
   Genes: ERR2221271.contigs.RAST.CDS.2388

119. Glycerophosphodiester Phosphodiesterase (Glycerophosphocholine), EC 3.1.4.2, 3.1.4.46
   sn-Glycero-3-phosphocholine + H2O → Choline + Glycerol 3-phosphate + H+  (cytosol)
   Genes: ERR2221271.contigs.RAST.CDS.744

120. anteisoheptadecanoyl-Diacylglycerol kinase, EC 2.7.1.107
   1,2-Dianteisoheptadecanoyl-sn-glycerol + ATP → ADP + H+ + 1,2-dianteisoheptadecanoyl-sn-glycerol 3-phosphate (14-methyl-hexadecanoyl, anteiso-C17)  (cytosol)
   Genes: ERR2221271.contigs.RAST.CDS.2388

121. anteisopentadecanoyl-Diacylglycerol kinase, EC 2.7.1.107
   1,2-Dianteisopentadecanoyl-sn-glycerol + ATP → ADP + H+ + 1,2-dianteisopentadecanoyl-sn-glycerol 3-phosphate (12-methyl-tetradecanoyl, anteiso-C15)  (cytosol)
   Genes: ERR2221271.contigs.RAST.CDS.2388

122. isoheptadecanoyl-Diacylglycerol kinase, EC 2.7.1.107
   1,2-Diisoheptadecanoyl-sn-glycerol + ATP → ADP + H+ + 1,2-diisoheptadecanoyl-sn-glycerol 3-phosphate (15-methyl-hexadecanoyl, iso-C17)  (cytosol)
   Genes: ERR2221271.contigs.RAST.CDS.2388

123. isohexadecanoyl-Diacylglycerol kinase, EC 2.7.1.107
   1,2-Diisohexadecanoyl-sn-glycerol + ATP → ADP + H+ + 1,2-diisohexadecanoyl-sn-glycerol 3-phosphate (14-methyl-pentadecanoyl, iso-C16)  (cytosol)
   Genes: ERR2221271.contigs.RAST.CDS.2388

124. isopentadecanoyl-Diacylglycerol kinase, EC 2.7.1.107
   1,2-Diisopentadecanoyl-sn-glycerol + ATP → ADP + H+ + 1,2-diisopentadecanoyl-sn-glycerol 3-phosphate (13-methyl-tetradecanoyl, iso-C15)  (cytosol)
   Genes: ERR2221271.contigs.RAST.CDS.2388

125. isotetradecanoyl-Diacylglycerol kinase, EC 2.7.1.107
   1,2-Diisotetradecanoyl-sn-glycerol + ATP → ADP + H+ + 1,2-diisotetradecanoyl-sn-glycerol 3-phosphate (12-methyl-tridecanoyl, iso-C14)  (cytosol)
   Genes: ERR2221271.contigs.RAST.CDS.2388

126. Lysophospholipase L1 (2-acylglycerophosphoethanolamine, n-C12:0), EC 3.1.1.5
   1-Acyl-sn-glycero-3-phosphoethanolamine (n-C12:0) + H2O → laurate + sn-Glycero-3-phosphoethanolamine + H+  (cytosol)
   Genes: ERR2221271.contigs.RAST.CDS.2494 or ERR2221271.contigs.RAST.CDS.2711

127. Glycerophosphodiester phosphodiesterase (Glycerophosphoethanolamine), EC 3.1.4.46
   sn-Glycero-3-phosphoethanolamine + H2O → Ethanolamine + Glycerol 3-phosphate + H+  (cytosol)
   Genes: ERR2221271.contigs.RAST.CDS.744

128. Lysophospholipase L1 (2-acylglycerophosphoethanolamine, n-C14:0), EC 3.1.1.5
   1-Acyl-sn-glycero-3-phosphoethanolamine (n-C14:0) + H2O → sn-Glycero-3-phosphoethanolamine + H+ + tetradecanoate (n-C14:0)  (cytosol)
   Genes: ERR2221271.contigs.RAST.CDS.2711 or ERR2221271.contigs.RAST.CDS.2494

129. Lysophospholipase L1 (2-acylglycerophosphoethanolamine, n-C14:1), EC 3.1.1.5
   1-Acyl-sn-glycero-3-phosphoethanolamine (n-C14:1) + H2O → sn-Glycero-3-phosphoethanolamine + H+ + tetradecenoate (n-C14:1)  (cytosol)
   Genes: ERR2221271.contigs.RAST.CDS.2711 or ERR2221271.contigs.RAST.CDS.2494

130. Lysophospholipase L1 (2-acylglycerophosphoethanolamine, n-C16:0), EC 3.1.1.5
   1-Acyl-sn-glycero-3-phosphoethanolamine (n-C16:0) + H2O → sn-Glycero-3-phosphoethanolamine + H+ + Hexadecanoate (n-C16:0)  (cytosol)
   Genes: ERR2221271.contigs.RAST.CDS.2494 or ERR2221271.contigs.RAST.CDS.2711

131. Lysophospholipase L1 (2-acylglycerophosphoethanolamine, n-C16:1), EC 3.1.1.5
   1-Acyl-sn-glycero-3-phosphoethanolamine (n-C16:1) + H2O → sn-Glycero-3-phosphoethanolamine + H+ + Hexadecenoate (n-C16:1)  (cytosol)
   Genes: ERR2221271.contigs.RAST.CDS.2711 or ERR2221271.contigs.RAST.CDS.2494

132. Lysophospholipase L1 (2-acylglycerophosphoethanolamine, n-C18:0), EC 3.1.1.5
   1-Acyl-sn-glycero-3-phosphoethanolamine (n-C18:0) + H2O → sn-Glycero-3-phosphoethanolamine + H+ + octadecanoate (n-C18:0)  (cytosol)
   Genes: ERR2221271.contigs.RAST.CDS.2494 or ERR2221271.contigs.RAST.CDS.2711

133. Lysophospholipase L1 (2-acylglycerophosphoethanolamine, n-C18:1), EC 3.1.1.5
   1-Acyl-sn-glycero-3-phosphoethanolamine (n-C18:1) + H2O → sn-Glycero-3-phosphoethanolamine + H+ + octadecenoate (n-C18:1)  (cytosol)
   Genes: ERR2221271.contigs.RAST.CDS.2711 or ERR2221271.contigs.RAST.CDS.2494

134. Lysophospholipase L1 (2-acylglycerophosphoglycerol, n-C12:0), EC 3.1.1.5
   1-Acyl-sn-glycero-3-phosphoglycerol (n-C12:0) + H2O → laurate + Glycerophosphoglycerol + H+  (cytosol)
   Genes: ERR2221271.contigs.RAST.CDS.2494 or ERR2221271.contigs.RAST.CDS.2711

135. Glycerophosphodiester phosphodiesterase (Glycerophosphoglycerol), EC 3.1.4.46
   Glycerophosphoglycerol + H2O → Glycerol 3-phosphate + Glycerol + H+  (cytosol)
   Genes: ERR2221271.contigs.RAST.CDS.744

136. Lysophospholipase L1 (2-acylglycerophosphoglycerol, n-C14:0), EC 3.1.1.5
   1-Acyl-sn-glycero-3-phosphoglycerol (n-C14:0) + H2O → Glycerophosphoglycerol + H+ + tetradecanoate (n-C14:0)  (cytosol)
   Genes: ERR2221271.contigs.RAST.CDS.2711 or ERR2221271.contigs.RAST.CDS.2494

137. Lysophospholipase L1 (2-acylglycerophosphoglycerol, n-C14:1), EC 3.1.1.5
   1-Acyl-sn-glycero-3-phosphoglycerol (n-C14:1) + H2O → Glycerophosphoglycerol + H+ + tetradecenoate (n-C14:1)  (cytosol)
   Genes: ERR2221271.contigs.RAST.CDS.2494 or ERR2221271.contigs.RAST.CDS.2711

138. Lysophospholipase L1 (2-acylglycerophosphoglycerol, n-C16:0), EC 3.1.1.5
   1-Acyl-sn-glycero-3-phosphoglycerol (n-C16:0) + H2O → Glycerophosphoglycerol + H+ + Hexadecanoate (n-C16:0)  (cytosol)
   Genes: ERR2221271.contigs.RAST.CDS.2711 or ERR2221271.contigs.RAST.CDS.2494

139. Lysophospholipase L1 (2-acylglycerophosphoglycerol, n-C16:1), EC 3.1.1.5
   1-Acyl-sn-glycero-3-phosphoglycerol (n-C16:1) + H2O → Glycerophosphoglycerol + H+ + Hexadecenoate (n-C16:1)  (cytosol)
   Genes: ERR2221271.contigs.RAST.CDS.2711 or ERR2221271.contigs.RAST.CDS.2494

140. Lysophospholipase L1 (2-acylglycerophosphoglycerol, n-C18:0), EC 3.1.1.5
   1-Acyl-sn-glycero-3-phosphoglycerol (n-C18:0) + H2O → Glycerophosphoglycerol + H+ + octadecanoate (n-C18:0)  (cytosol)
   Genes: ERR2221271.contigs.RAST.CDS.2711 or ERR2221271.contigs.RAST.CDS.2494

141. Lysophospholipase L1 (2-acylglycerophosphoglycerol, n-C18:1), EC 3.1.1.5
   1-Acyl-sn-glycero-3-phosphoglycerol (n-C18:1) + H2O → Glycerophosphoglycerol + H+ + octadecenoate (n-C18:1)  (cytosol)
   Genes: ERR2221271.contigs.RAST.CDS.2711 or ERR2221271.contigs.RAST.CDS.2494

142. Lysophospholipase L2 (2-acylglycerophosphotidate, n-C12:0), EC 3.1.1.5
   2-dodecanoyl-sn-glycerol 3-phosphate + H2O → laurate + Glycerol 3-phosphate + 2 H+  (cytosol)
   Genes: ERR2221271.contigs.RAST.CDS.2494 or ERR2221271.contigs.RAST.CDS.2711

143. Lysophospholipase L2 (2-acylglycerophosphotidate, n-C14:0), EC 3.1.1.5
   2-tetradecanoyl-sn-glycerol 3-phosphate + H2O → Glycerol 3-phosphate + 2 H+ + tetradecanoate (n-C14:0)  (cytosol)
   Genes: ERR2221271.contigs.RAST.CDS.2711 or ERR2221271.contigs.RAST.CDS.2494

144. Lysophospholipase L2 (2-acylglycerophosphotidate, n-C14:1), EC 3.1.1.5
   2-tetradec-7-enoyl-sn-glycerol 3-phosphate + H2O → Glycerol 3-phosphate + 2 H+ + tetradecenoate (n-C14:1)  (cytosol)
   Genes: ERR2221271.contigs.RAST.CDS.2494 or ERR2221271.contigs.RAST.CDS.2711

145. Lysophospholipase L2 (2-acylglycerophosphotidate, n-C16:0), EC 3.1.1.5
   2-hexadecanoyl-sn-glycerol 3-phosphate + H2O → Glycerol 3-phosphate + 2 H+ + Hexadecanoate (n-C16:0)  (cytosol)
   Genes: ERR2221271.contigs.RAST.CDS.2711 or ERR2221271.contigs.RAST.CDS.2494

146. Lysophospholipase L2 (2-acylglycerophosphotidate, n-C16:1), EC 3.1.1.5
   2-hexadec-9-enoyl-sn-glycerol 3-phosphate + H2O → Glycerol 3-phosphate + 2 H+ + Hexadecenoate (n-C16:1)  (cytosol)
   Genes: ERR2221271.contigs.RAST.CDS.2711 or ERR2221271.contigs.RAST.CDS.2494

147. Lysophospholipase L2 (2-acylglycerophosphotidate, n-C18:0), EC 3.1.1.5
   2-octadecanoyl-sn-glycerol 3-phosphate + H2O → Glycerol 3-phosphate + 2 H+ + octadecanoate (n-C18:0)  (cytosol)
   Genes: ERR2221271.contigs.RAST.CDS.2494 or ERR2221271.contigs.RAST.CDS.2711

148. Lysophospholipase L2 (2-acylglycerophosphotidate, n-C18:1), EC 3.1.1.5
   2-octadec-11-enoyl-sn-glycerol 3-phosphate + H2O → Glycerol 3-phosphate + 2 H+ + octadecenoate (n-C18:1)  (cytosol)
   Genes: ERR2221271.contigs.RAST.CDS.2711 or ERR2221271.contigs.RAST.CDS.2494

149. Lysophospholipase L2 (2-acylglycerophosphoethanolamine, n-C12:0), EC 3.1.1.5
   2-Acyl-sn-glycero-3-phosphoethanolamine (n-C12:0) + H2O → laurate + sn-Glycero-3-phosphoethanolamine + H+  (cytosol)
   Genes: ERR2221271.contigs.RAST.CDS.2494 or ERR2221271.contigs.RAST.CDS.2711

150. Lysophospholipase L2 (2-acylglycerophosphoethanolamine, n-C14:0), EC 3.1.1.5
   2-Acyl-sn-glycero-3-phosphoethanolamine (n-C14:0) + H2O → sn-Glycero-3-phosphoethanolamine + H+ + tetradecanoate (n-C14:0)  (cytosol)
   Genes: ERR2221271.contigs.RAST.CDS.2711 or ERR2221271.contigs.RAST.CDS.2494

151. Lysophospholipase L2 (2-acylglycerophosphoethanolamine, n-C14:1), EC 3.1.1.5
   2-Acyl-sn-glycero-3-phosphoethanolamine (n-C14:1) + H2O → sn-Glycero-3-phosphoethanolamine + H+ + tetradecenoate (n-C14:1)  (cytosol)
   Genes: ERR2221271.contigs.RAST.CDS.2494 or ERR2221271.contigs.RAST.CDS.2711

152. Lysophospholipase L2 (2-acylglycerophosphoethanolamine, n-C16:0), EC 3.1.1.5
   2-Acyl-sn-glycero-3-phosphoethanolamine (n-C16:0) + H2O → sn-Glycero-3-phosphoethanolamine + H+ + Hexadecanoate (n-C16:0)  (cytosol)
   Genes: ERR2221271.contigs.RAST.CDS.2494 or ERR2221271.contigs.RAST.CDS.2711

153. Lysophospholipase L2 (2-acylglycerophosphoethanolamine, n-C16:1), EC 3.1.1.5
   2-Acyl-sn-glycero-3-phosphoethanolamine (n-C16:1) + H2O → sn-Glycero-3-phosphoethanolamine + H+ + Hexadecenoate (n-C16:1)  (cytosol)
   Genes: ERR2221271.contigs.RAST.CDS.2494 or ERR2221271.contigs.RAST.CDS.2711

154. Lysophospholipase L2 (2-acylglycerophosphoethanolamine, n-C18:0), EC 3.1.1.5
   2-Acyl-sn-glycero-3-phosphoethanolamine (n-C18:0) + H2O → sn-Glycero-3-phosphoethanolamine + H+ + octadecanoate (n-C18:0)  (cytosol)
   Genes: ERR2221271.contigs.RAST.CDS.2711 or ERR2221271.contigs.RAST.CDS.2494

155. Lysophospholipase L2 (2-acylglycerophosphoethanolamine, n-C18:1), EC 3.1.1.5
   2-Acyl-sn-glycero-3-phosphoethanolamine (n-C18:1) + H2O → sn-Glycero-3-phosphoethanolamine + H+ + octadecenoate (n-C18:1)  (cytosol)
   Genes: ERR2221271.contigs.RAST.CDS.2494 or ERR2221271.contigs.RAST.CDS.2711

156. Lysophospholipase L2 (2-acylglycerophosphoglycerol, n-C12:0), EC 3.1.1.5
   2-Acyl-sn-glycero-3-phosphoglycerol (n-C12:0) + H2O → laurate + Glycerophosphoglycerol + H+  (cytosol)
   Genes: ERR2221271.contigs.RAST.CDS.2711 or ERR2221271.contigs.RAST.CDS.2494

157. Lysophospholipase L2 (2-acylglycerophosphoglycerol, n-C14:0), EC 3.1.1.5
   2-Acyl-sn-glycero-3-phosphoglycerol (n-C14:0) + H2O → Glycerophosphoglycerol + H+ + tetradecanoate (n-C14:0)  (cytosol)
   Genes: ERR2221271.contigs.RAST.CDS.2494 or ERR2221271.contigs.RAST.CDS.2711

158. Lysophospholipase L2 (2-acylglycerophosphoglycerol, n-C14:1), EC 3.1.1.5
   2-Acyl-sn-glycero-3-phosphoglycerol (n-C14:1) + H2O → Glycerophosphoglycerol + H+ + tetradecenoate (n-C14:1)  (cytosol)
   Genes: ERR2221271.contigs.RAST.CDS.2494 or ERR2221271.contigs.RAST.CDS.2711

159. Lysophospholipase L2 (2-acylglycerophosphoglycerol, n-C16:0), EC 3.1.1.5
   2-Acyl-sn-glycero-3-phosphoglycerol (n-C16:0) + H2O → Glycerophosphoglycerol + H+ + Hexadecanoate (n-C16:0)  (cytosol)
   Genes: ERR2221271.contigs.RAST.CDS.2494 or ERR2221271.contigs.RAST.CDS.2711

160. Lysophospholipase L2 (2-acylglycerophosphoglycerol, n-C16:1), EC 3.1.1.5
   2-Acyl-sn-glycero-3-phosphoglycerol (n-C16:1) + H2O → Glycerophosphoglycerol + H+ + Hexadecenoate (n-C16:1)  (cytosol)
   Genes: ERR2221271.contigs.RAST.CDS.2711 or ERR2221271.contigs.RAST.CDS.2494

161. Lysophospholipase L2 (2-acylglycerophosphoglycerol, n-C18:0), EC 3.1.1.5
   2-Acyl-sn-glycero-3-phosphoglycerol (n-C18:0) + H2O → Glycerophosphoglycerol + H+ + octadecanoate (n-C18:0)  (cytosol)
   Genes: ERR2221271.contigs.RAST.CDS.2494 or ERR2221271.contigs.RAST.CDS.2711

162. Lysophospholipase L2 (2-acylglycerophosphoglycerol, n-C18:1), EC 3.1.1.5
   2-Acyl-sn-glycero-3-phosphoglycerol (n-C18:1) + H2O → Glycerophosphoglycerol + H+ + octadecenoate (n-C18:1)  (cytosol)
   Genes: ERR2221271.contigs.RAST.CDS.2494 or ERR2221271.contigs.RAST.CDS.2711

Subsystem: Glycerophospholipid metabolism